Pathway: Pentose phosphate pathway - Candidatus Rhabdochlamydia oedothoracis
KEGG pathway rhaw00030
Organism: Candidatus Rhabdochlamydia oedothoracis (Prokaryotes > Bacteria > Chlamydiota > Rhabdochlamydia)
Projected from a reference pathway through KEGG orthologs, so not all of it need apply to this organism.
Class: Metabolism > Carbohydrate metabolism

[Pentose phosphate pathway (Pentose phosphate cycle) (module M00004, complete in this genome)]
Step 1: beta-D-Glucose 6-phosphate => D-Glucono-1,5-lactone 6-phosphate. beta-D-Glucose 6-phosphate + NADP+ <=> D-Glucono-1,5-lactone 6-phosphate + NADPH + H+ (R02736, EC 1.1.1.363, 1.1.1.49). Catalysed by glucose-6-phosphate 1-dehydrogenase: RHABOEDO_001108. Alternatively: beta-D-Glucose 6-phosphate + NAD+ <=> D-Glucono-1,5-lactone 6-phosphate + NADH + H+ (R10907, EC 1.1.1.363). Catalysed by glucose-6-phosphate 1-dehydrogenase: RHABOEDO_001108.
Step 2: D-Glucono-1,5-lactone 6-phosphate => 6-Phospho-D-gluconate. D-Glucono-1,5-lactone 6-phosphate + H2O <=> 6-Phospho-D-gluconate (R02035, EC 3.1.1.31). Catalysed by 6-phosphogluconolactonase: RHABOEDO_001106.
Step 3: 6-Phospho-D-gluconate => D-Ribulose 5-phosphate. 6-Phospho-D-gluconate + NADP+ <=> D-Ribulose 5-phosphate + CO2 + NADPH + H+ (R01528, EC 1.1.1.44). Catalysed by 6-phosphogluconate dehydrogenase: RHABOEDO_001483. Alternatively: 6-Phospho-D-gluconate + NAD+ <=> D-Ribulose 5-phosphate + CO2 + NADH + H+ (R10221, EC 1.1.1.343). Catalysed by 6-phosphogluconate dehydrogenase: RHABOEDO_001483.
Step 4: D-Ribulose 5-phosphate <=> D-Xylulose 5-phosphate (R01529, EC 5.1.3.1). Catalysed by ribulose-phosphate 3-epimerase: RHABOEDO_001318.
Step 5: From the product of step 3: D-Ribulose 5-phosphate <=> D-Ribose 5-phosphate. D-Ribose 5-phosphate <=> D-Ribulose 5-phosphate (R01056, EC 5.3.1.6). Catalysed by ribose 5-phosphate isomerase A: RHABOEDO_000736.
Step 6: D-Ribose 5-phosphate + D-Xylulose 5-phosphate <=> Sedoheptulose 7-phosphate + D-Glyceraldehyde 3-phosphate. Sedoheptulose 7-phosphate + D-Glyceraldehyde 3-phosphate <=> D-Ribose 5-phosphate + D-Xylulose 5-phosphate (R01641, EC 2.2.1.1). Catalysed by transketolase: RHABOEDO_001550.
Step 7: Sedoheptulose 7-phosphate + D-Glyceraldehyde 3-phosphate <=> D-Erythrose 4-phosphate + D-Fructose 6-phosphate (R08575, EC 2.2.1.2). Catalysed by transaldolase: RHABOEDO_000824.
Step 8: D-Erythrose 4-phosphate + D-Xylulose 5-phosphate <=> D-Fructose 6-phosphate + D-Glyceraldehyde 3-phosphate. D-Fructose 6-phosphate + D-Glyceraldehyde 3-phosphate <=> D-Erythrose 4-phosphate + D-Xylulose 5-phosphate (R01067, EC 2.2.1.1). Catalysed by transketolase: RHABOEDO_001550.
Step 9: D-Fructose 6-phosphate <=> alpha-D-Glucose 6-phosphate. alpha-D-Glucose 6-phosphate <=> D-Fructose 6-phosphate (R13199, EC 5.3.1.9). Catalysed by glucose-6-phosphate isomerase: RHABOEDO_001132.
Step 10: alpha-D-Glucose 6-phosphate <=> beta-D-Glucose 6-phosphate (R02739, EC 5.3.1.9). Catalysed by glucose-6-phosphate isomerase: RHABOEDO_001132.

[Further reactions]
- D-Fructose 1,6-bisphosphate <=> D-Glyceraldehyde 3-phosphate. D-Fructose 1,6-bisphosphate <=> Glycerone phosphate + D-Glyceraldehyde 3-phosphate (R01068, EC 4.1.2.13). Catalysed by fructose-bisphosphate aldolase, class I: RHABOEDO_001163.
- D-Ribose 5-phosphate <=> 5-Phospho-alpha-D-ribose 1-diphosphate. ATP + D-Ribose 5-phosphate <=> AMP + 5-Phospho-alpha-D-ribose 1-diphosphate (R01049, EC 2.7.6.1). Catalysed by ribose-phosphate pyrophosphokinase: RHABOEDO_000626.
- D-Fructose 6-phosphate <=> D-Fructose 1,6-bisphosphate. Diphosphate + D-Fructose 6-phosphate <=> Orthophosphate + D-Fructose 1,6-bisphosphate (R00764, EC 2.7.1.90). Catalysed by diphosphate-dependent phosphofructokinase: RHABOEDO_000958.
- alpha-D-Glucose 6-phosphate <=> beta-D-Fructose 6-phosphate (R02740, EC 5.3.1.9). Catalysed by glucose-6-phosphate isomerase: RHABOEDO_001132.
- alpha-D-Ribose 1-phosphate <=> D-Ribose 5-phosphate (R01057, EC 5.4.2.2). Catalysed by phosphoglucomutase: RHABOEDO_001417.

[Modules complete in this genome]
- Pentose phosphate pathway (Pentose phosphate cycle) (M00004)
- PRPP biosynthesis, ribose-5P => PRPP (M00005)
- Pentose phosphate pathway, oxidative phase, glucose-6P => ribulose-5P (M00006)
- Pentose phosphate pathway, non-oxidative phase, fructose-6P => ribose-5P (M00007)
